Glutamate metabolism in Thiothrix lacustris DSM 21227
Subsystem of EMBL GEMs Thiothrix lacustris DSM 21227, a genome-scale metabolic model of Thiothrix lacustris DSM 21227. It holds 4 reactions and 4 genes.
The model file names no subsystems; reactions are grouped by the subsystem or pathway that their identifiers have in BiGG, VMH, KEGG or MetaCyc, so a group may be only a fragment of its pathway.

reaction | equation | compartment | EC | gene rule | PMID
GLNS: Glutamine synthetase | ATP + L-Glutamate + Ammonium → ADP + L-Glutamine + H+ + Phosphate | cytosol | 6.3.1.2 | WP_028488399.1 or WP_028488400.1 | -
GLUDC: Glutamate Decarboxylase | L-Glutamate + H+ → 4-Aminobutanoate + CO2 | cytosol | 4.1.1.15 | WP_028489281.1 | -
GLUDxi: Glutamate dehydrogenase  NAD | L-Glutamate + H2O + NAD+ → 2-Oxoglutarate + H+ + NADH + Ammonium | cytosol | 1.4.1.4 | WP_028489838.1 | -
GLUDy: Glutamate dehydrogenase (NADP) | L-Glutamate + H2O + NADP+ ⇌ 2-Oxoglutarate + H+ + NADPH + Ammonium | cytosol | 1.4.1.4 | WP_028489838.1 | -